Gut microbiome atlas model msp_0755c: One carbon pool by folate
Organism: unclassified Clostridiales 5 (metagenomic species pangenome msp_0755c)
14 reactions.
The model file names no subsystems; reactions are grouped by the subsystem or pathway that their identifiers have in BiGG, VMH, KEGG or MetaCyc, so a group may be only a fragment of its pathway.

1. 5,6,7,8-Tetrahydrofolate:NAD+ oxidoreductase (rxn00684), EC 1.5.1.3
   NADH + H+ + Dihydrofolate → NAD + Tetrahydrofolate  (cytosol)

2. Formate:tetrahydrofolate ligase (ADP-forming) (rxn00690), EC 3.5.4.9, 6.3.4.3
   ATP + Formate + Tetrahydrofolate → ADP + Phosphate + 10-Formyltetrahydrofolate  (cytosol)

3. 5,10-Methenyltetrahydrofolate 5-hydrolase(decyclizing) (rxn01211), EC 3.5.4.9, 6.3.4.3
   H2O + 5-10-Methenyltetrahydrofolate ⇌ H+ + 10-Formyltetrahydrofolate  (cytosol)

4. 10-Formyltetrahydrofolate:L-methionyl-tRNA N-formyltransferase (rxn06538), EC 2.1.2.9
   10-Formyltetrahydrofolate + L-Methionyl-tRNA → H+ + Tetrahydrofolate + N-Formylmethionyl-tRNA  (cytosol)

5. dihydrofolate reductase (rxn12649), EC 1.5.1.3
   2 NADP + Tetrahydrofolate → 2 NADPH + 2 H+ + Folate  (cytosol)

6. 5,6,7,8-Tetrahydrofolate:NAD+ oxidoreductase (rxn14120), EC 1.5.1.3
   2 NAD + Tetrahydrofolate ⇌ 2 NADH + 2 H+ + Folate  (cytosol)

7. 5,6,7,8-Tetrahydrofolate:NADP+ oxidoreductase (rxn00686), EC 1.5.1.3
   NADPH + H+ + Dihydrofolate → NADP + Tetrahydrofolate  (cytosol)

8. 5,10-methylenetetrahydrofolate:NADP+ oxidoreductase (rxn00907), EC 1.5.1.5
   NADP + 5-10-Methylenetetrahydrofolate ⇌ NADPH + 5-10-Methenyltetrahydrofolate  (cytosol)

9. rxn03005, EC 2.1.2.2
   H2O + 5-10-Methenyltetrahydrofolate + GAR → 2 H+ + Tetrahydrofolate + N-Formyl-GAR  (cytosol)

10. 5-methyltetrahydrofolate:NADP+ oxidoreductase (rxn00910), EC 1.5.1.20, 1.7.99.5
   NADPH + H+ + 5-10-Methylenetetrahydrofolate → NADP + 5-Methyltetrahydrofolate  (cytosol)

11. Dihydrofolate:NAD+ oxidoreductase (rxn01601), EC 1.5.1.3
   NAD + Dihydrofolate → NADH + H+ + Folate  (cytosol)

12. Dihydrofolate:NADP+ oxidoreductase (rxn01602), EC 1.5.1.3
   NADP + Dihydrofolate → NADPH + H+ + Folate  (cytosol)

13. 5-Formyltetrahydrofolate cyclo-ligase (ADP-forming) (rxn01653), EC 6.3.3.2
   ATP + 5-Formyltetrahydrofolate → ADP + Phosphate + 5-10-Methenyltetrahydrofolate  (cytosol)

14. 5-methyltetrahydrofolate:NAD+ oxidoreductase (rxn04954), EC 1.5.1.20
   NADH + H+ + 5-10-Methylenetetrahydrofolate → NAD + 5-Methyltetrahydrofolate  (cytosol)